A KEGG organism pathway
Organism: Tessaracoccus aquimaris (Prokaryotes > Bacteria > Actinomycetota > Tessaracoccus)
Projected from a reference pathway through KEGG orthologs, so not all of it need apply to this organism.

[Reaction sequence 1]
1) IMP => Xanthosine 5'-phosphate. IMP + NAD+ + H2O <=> Xanthosine 5'-phosphate + NADH + H+ (R01130, EC 1.1.1.205). Catalysed by IMP dehydrogenase: BW730_09965, BW730_09970.
2) Xanthosine 5'-phosphate => GMP. ATP + Xanthosine 5'-phosphate + Ammonia <=> AMP + Diphosphate + GMP (R01230, EC 6.3.5.2). Catalysed by GMP synthase (glutamine-hydrolysing): BW730_07100. Alternatively: ATP + Xanthosine 5'-phosphate + L-Glutamine + H2O <=> AMP + Diphosphate + GMP + L-Glutamate (R01231, EC 6.3.5.2). Catalysed by GMP synthase (glutamine-hydrolysing): BW730_07100.
3) GMP <=> GDP. ATP + GMP <=> ADP + GDP (R00332, EC 2.7.4.8). Catalysed by guanylate kinase: BW730_05990.
4) GDP <=> GTP. ATP + GDP <=> ADP + GTP (R00330, EC 2.7.4.6). Catalysed by nucleoside-diphosphate kinase: BW730_02430.

[Reaction sequence 2]
1) ADP => dADP. dADP + Thioredoxin disulfide + H2O <=> Thioredoxin + ADP (R02017, EC 1.17.4.1). Catalysed by ribonucleoside-diphosphate reductase alpha chain: BW730_07315, BW730_11245; ribonucleoside-diphosphate reductase beta chain: BW730_11240.
2) dADP <=> dATP. ATP + dADP <=> ADP + dATP (R01137, EC 2.7.4.6). Catalysed by nucleoside-diphosphate kinase: BW730_02430.
3) New starting compound: GDP => dGDP. dGDP + Thioredoxin disulfide + H2O <=> GDP + Thioredoxin (R02019, EC 1.17.4.1). Catalysed by ribonucleoside-diphosphate reductase alpha chain: BW730_07315, BW730_11245; ribonucleoside-diphosphate reductase beta chain: BW730_11240.
4) dGDP <=> dGTP. ATP + dGDP <=> ADP + dGTP (R01857, EC 2.7.4.6). Catalysed by nucleoside-diphosphate kinase: BW730_02430.
5) New starting compound: CDP => dCDP. dCDP + Thioredoxin disulfide + H2O <=> Thioredoxin + CDP (R02024, EC 1.17.4.1). Catalysed by ribonucleoside-diphosphate reductase alpha chain: BW730_07315, BW730_11245; ribonucleoside-diphosphate reductase beta chain: BW730_11240.
6) dCDP => dCTP. ATP + dCDP <=> ADP + dCTP (R02326, EC 2.7.4.6). Catalysed by nucleoside-diphosphate kinase: BW730_02430.
7) New starting compound: UDP => dUDP. dUDP + Thioredoxin disulfide + H2O <=> Thioredoxin + UDP (R02018, EC 1.17.4.1). Catalysed by ribonucleoside-diphosphate reductase alpha chain: BW730_07315, BW730_11245; ribonucleoside-diphosphate reductase beta chain: BW730_11240.
8) dUDP => dUTP. ATP + dUDP <=> ADP + dUTP (R02331, EC 2.7.4.6). Catalysed by nucleoside-diphosphate kinase: BW730_02430.

[Reaction sequence 3 (genes listed for only part of it)]
1) 5-Phospho-alpha-D-ribose 1-diphosphate + L-Glutamine => 5-Phosphoribosylamine. 5-Phosphoribosylamine + Diphosphate + L-Glutamate <=> L-Glutamine + 5-Phospho-alpha-D-ribose 1-diphosphate + H2O (R01072, EC 2.4.2.14). Catalysed by amidophosphoribosyltransferase: BW730_00930.
2) 5-Phosphoribosylamine => 5'-Phosphoribosylglycinamide. Reaction R04144. No gene is listed for this step.
3) 5'-Phosphoribosylglycinamide => 5'-Phosphoribosyl-N-formylglycinamide. 10-Formyltetrahydrofolate + 5'-Phosphoribosylglycinamide <=> Tetrahydrofolate + 5'-Phosphoribosyl-N-formylglycinamide (R04325, EC 2.1.2.2). Catalysed by phosphoribosylglycinamide formyltransferase 1: BW730_09810.
4) 5'-Phosphoribosyl-N-formylglycinamide => 2-(Formamido)-N1-(5'-phosphoribosyl)acetamidine. ATP + 5'-Phosphoribosyl-N-formylglycinamide + L-Glutamine + H2O <=> ADP + Orthophosphate + 2-(Formamido)-N1-(5'-phosphoribosyl)acetamidine + L-Glutamate (R04463, EC 6.3.5.3). Catalysed by phosphoribosylformylglycinamidine synthase subunit PurS: BW730_00575; phosphoribosylformylglycinamidine synthase subunit PurQ / glutaminase: BW730_00580.
5) 2-(Formamido)-N1-(5'-phosphoribosyl)acetamidine => Aminoimidazole ribotide. ATP + 2-(Formamido)-N1-(5'-phosphoribosyl)acetamidine <=> ADP + Orthophosphate + Aminoimidazole ribotide (R04208, EC 6.3.3.1). Catalysed by phosphoribosylformylglycinamidine cyclo-ligase: BW730_00935.
6) Aminoimidazole ribotide => 5-Carboxyamino-1-(5-phospho-D-ribosyl)imidazole. ATP + Aminoimidazole ribotide + HCO3- <=> ADP + Orthophosphate + 5-Carboxyamino-1-(5-phospho-D-ribosyl)imidazole (R07404, EC 6.3.4.18). Catalysed by 5-(carboxyamino)imidazole ribonucleotide synthase: BW730_09450.
7) 5-Carboxyamino-1-(5-phospho-D-ribosyl)imidazole <=> 1-(5-Phospho-D-ribosyl)-5-amino-4-imidazolecarboxylate (R07405, EC 5.4.99.18). Catalysed by 5-(carboxyamino)imidazole ribonucleotide mutase: BW730_09445.
8) 1-(5-Phospho-D-ribosyl)-5-amino-4-imidazolecarboxylate <=> 1-(5'-Phosphoribosyl)-5-amino-4-(N-succinocarboxamide)-imidazole. ATP + 1-(5-Phospho-D-ribosyl)-5-amino-4-imidazolecarboxylate + L-Aspartate <=> ADP + Orthophosphate + 1-(5'-Phosphoribosyl)-5-amino-4-(N-succinocarboxamide)-imidazole (R04591, EC 6.3.2.6). Catalysed by phosphoribosylaminoimidazole-succinocarboxamide synthase: BW730_00510.
9) 1-(5'-Phosphoribosyl)-5-amino-4-(N-succinocarboxamide)-imidazole <=> 1-(5'-Phosphoribosyl)-5-amino-4-imidazolecarboxamide. Reaction R04559. No gene is listed for this step.
10) 1-(5'-Phosphoribosyl)-5-amino-4-imidazolecarboxamide => 1-(5'-Phosphoribosyl)-5-formamido-4-imidazolecarboxamide. 10-Formyltetrahydrofolate + 1-(5'-Phosphoribosyl)-5-amino-4-imidazolecarboxamide <=> Tetrahydrofolate + 1-(5'-Phosphoribosyl)-5-formamido-4-imidazolecarboxamide (R04560, EC 2.1.2.3). Catalysed by phosphoribosylaminoimidazolecarboxamide formyltransferase / IMP cyclohydrolase: BW730_09805.
11) 1-(5'-Phosphoribosyl)-5-formamido-4-imidazolecarboxamide <=> IMP. IMP + H2O <=> 1-(5'-Phosphoribosyl)-5-formamido-4-imidazolecarboxamide (R01127, EC 3.5.4.10). Catalysed by phosphoribosylaminoimidazolecarboxamide formyltransferase / IMP cyclohydrolase: BW730_09805.

[Reaction sequence 4 (genes listed for only part of it)]
1) AMP => IMP. Reaction R00181. No gene is listed for this step.
2) IMP => Inosine. IMP + H2O <=> Inosine + Orthophosphate (R01126, EC 3.1.3.5). Catalysed by 5'-nucleotidase: BW730_15865; 5'-nucleotidase: BW730_00595.
3) From the substrate of step 1: AMP => Adenosine. AMP + H2O <=> Adenosine + Orthophosphate (R00183, EC 3.1.3.5). Catalysed by 5'-nucleotidase: BW730_15865; 5'-nucleotidase: BW730_00595.
4) Adenosine => Inosine. Adenosine + H2O <=> Inosine + Ammonia (R01560, EC 3.5.4.4). Catalysed by adenosine deaminase: BW730_09690.
5) Inosine <=> Hypoxanthine. Inosine + Orthophosphate <=> Hypoxanthine + alpha-D-Ribose 1-phosphate (R01863, EC 2.4.2.1). Catalysed by purine-nucleoside phosphorylase: BW730_09565; purine-nucleoside phosphorylase: deoD (BW730_01435).
6) Hypoxanthine => Xanthine. Reaction R01768 or R01769. No gene is listed for this step.
7) Xanthine => Urate. Reaction R02103 or R02107. No gene is listed for this step.

[Reaction sequence 5 (genes listed for only part of it)]
1) IMP => N6-(1,2-Dicarboxyethyl)-AMP. GTP + IMP + L-Aspartate <=> GDP + Orthophosphate + N6-(1,2-Dicarboxyethyl)-AMP (R01135, EC 6.3.4.4). Catalysed by adenylosuccinate synthase: BW730_00300.
2) N6-(1,2-Dicarboxyethyl)-AMP => AMP. Reaction R01083. No gene is listed for this step.
3) AMP <=> ADP. ATP + AMP <=> 2 ADP (R00127, EC 2.7.4.3). Catalysed by adenylate kinase: BW730_08835.
4) ADP <=> ATP. ATP + NDP <=> ADP + Nucleoside triphosphate (R00331, EC 2.7.4.6). Catalysed by nucleoside-diphosphate kinase: BW730_02430.

[Reaction sequence 6 (genes listed for only part of it)]
1) GMP => Guanosine. GMP + H2O <=> Guanosine + Orthophosphate (R01227, EC 3.1.3.5). Catalysed by 5'-nucleotidase: BW730_15865; 5'-nucleotidase: BW730_00595.
2) Guanosine <=> Guanine. Guanosine + Orthophosphate <=> Guanine + alpha-D-Ribose 1-phosphate (R02147, EC 2.4.2.1). Catalysed by purine-nucleoside phosphorylase: BW730_09565; purine-nucleoside phosphorylase: deoD.
3) Guanine => Xanthine. Reaction R01676. No gene is listed for this step.
4) Xanthine => Urate. Reaction R02103 or R02107. No gene is listed for this step.

[Further reactions]
D-Ribose 5-phosphate => 5-Phospho-alpha-D-ribose 1-diphosphate. ATP + D-Ribose 5-phosphate <=> AMP + 5-Phospho-alpha-D-ribose 1-diphosphate (R01049, EC 2.7.6.1). Catalysed by ribose-phosphate pyrophosphokinase: BW730_11290.
1-(5'-Phosphoribosyl)-5-amino-4-imidazolecarboxamide <=> 5-Amino-4-imidazolecarboxyamide. 1-(5'-Phosphoribosyl)-5-amino-4-imidazolecarboxamide + Diphosphate <=> 5-Amino-4-imidazolecarboxyamide + 5-Phospho-alpha-D-ribose 1-diphosphate (R04378, EC 2.4.2.7). Catalysed by adenine phosphoribosyltransferase: BW730_06195.
Adenine <=> Deoxyadenosine. Deoxyadenosine + Orthophosphate <=> Adenine + 2-Deoxy-D-ribose 1-phosphate (R02557, EC 2.4.2.1). Catalysed by purine-nucleoside phosphorylase: BW730_09565; purine-nucleoside phosphorylase: deoD.
dAMP <=> dADP. ATP + dAMP <=> ADP + dADP (R01547, EC 2.7.4.3). Catalysed by adenylate kinase: BW730_08835.
dAMP <=> Deoxyadenosine. dAMP + H2O <=> Deoxyadenosine + Orthophosphate (R02088, EC 3.1.3.5). Catalysed by 5'-nucleotidase: BW730_15865; 5'-nucleotidase: BW730_00595.
Deoxyadenosine => Deoxyinosine. Deoxyadenosine + H2O <=> Deoxyinosine + Ammonia (R02556, EC 3.5.4.4). Catalysed by adenosine deaminase: BW730_09690.
Deoxyinosine <=> Hypoxanthine. Deoxyinosine + Orthophosphate <=> Hypoxanthine + 2-Deoxy-D-ribose 1-phosphate (R02748, EC 2.4.2.1). Catalysed by purine-nucleoside phosphorylase: BW730_09565; purine-nucleoside phosphorylase: deoD.
AMP <=> Adenine. AMP + Diphosphate <=> Adenine + 5-Phospho-alpha-D-ribose 1-diphosphate (R00190, EC 2.4.2.7). Catalysed by adenine phosphoribosyltransferase: BW730_06195.
Adenosine <=> Adenine. Adenosine + Orthophosphate <=> Adenine + alpha-D-Ribose 1-phosphate (R01561, EC 2.4.2.1). Catalysed by purine-nucleoside phosphorylase: BW730_09565; purine-nucleoside phosphorylase: deoD.
Xanthosine 5'-phosphate => Xanthosine. Xanthosine 5'-phosphate + H2O <=> Xanthosine + Orthophosphate (R02719, EC 3.1.3.5). Catalysed by 5'-nucleotidase: BW730_15865; 5'-nucleotidase: BW730_00595.
Xanthosine <=> Xanthine. Xanthosine + Orthophosphate <=> Xanthine + alpha-D-Ribose 1-phosphate (R02297, EC 2.4.2.1). Catalysed by purine-nucleoside phosphorylase: BW730_09565; purine-nucleoside phosphorylase: deoD.
ADP => P1,P4-Bis(5'-adenosyl)tetraphosphate. ADP + ATP <=> Orthophosphate + P1,P4-Bis(5'-adenosyl)tetraphosphate (R00126, EC 2.7.7.53). Catalysed by ATP adenylyltransferase: BW730_05290.
GMP => IMP. IMP + Ammonia + NADP+ <=> GMP + NADPH + H+ (R01134, EC 1.7.1.7). Catalysed by GMP reductase: BW730_08200.
dGTP => dGMP. dGTP + H2O <=> dGMP + Diphosphate (R01855, EC 3.6.1.-). Catalysed by XTP/dITP diphosphohydrolase: BW730_09265.
dGMP <=> Deoxyguanosine. dGMP + H2O <=> Deoxyguanosine + Orthophosphate (R01968, EC 3.1.3.5). Catalysed by 5'-nucleotidase: BW730_15865; 5'-nucleotidase: BW730_00595.
dGMP <=> dGDP. ATP + dGMP <=> ADP + dGDP (R02090, EC 2.7.4.8). Catalysed by guanylate kinase: BW730_05990.
dZMP => dZDP. dZMP + ATP <=> dZDP + ADP (R12852, EC 2.7.4.8). Catalysed by guanylate kinase: BW730_05990.
dZDP => dZTP. dZDP + ATP <=> dZTP + ADP (R12853, EC 2.7.4.6). Catalysed by nucleoside-diphosphate kinase: BW730_02430.
Deoxyguanosine <=> Guanine. Deoxyguanosine + Orthophosphate <=> Guanine + 2-Deoxy-D-ribose 1-phosphate (R01969, EC 2.4.2.1). Catalysed by purine-nucleoside phosphorylase: BW730_09565; purine-nucleoside phosphorylase: deoD.
dGTP => Deoxyguanosine. dGTP + H2O <=> Deoxyguanosine + Triphosphate (R01856, EC 3.1.5.1). Catalysed by dGTPase: BW730_04610.
GTP => Guanosine 3'-diphosphate 5'-triphosphate. ATP + GTP <=> AMP + Guanosine 3'-diphosphate 5'-triphosphate (R00429, EC 2.7.6.5). Catalysed by GTP diphosphokinase / guanosine-3',5'-bis(diphosphate) 3'-diphosphatase: BW730_06180; GTP pyrophosphokinase: BW730_17390.
Guanosine 3'-diphosphate 5'-triphosphate <=> Guanosine 3',5'-bis(diphosphate). Guanosine 3'-diphosphate 5'-triphosphate + H2O <=> Guanosine 3',5'-bis(diphosphate) + Orthophosphate (R03409, EC 3.6.1.11, 3.6.1.40). Catalysed by exopolyphosphatase / guanosine-5'-triphosphate,3'-diphosphate pyrophosphatase: BW730_11190.
Guanosine 3',5'-bis(diphosphate) <=> GDP. Guanosine 3',5'-bis(diphosphate) + H2O <=> GDP + Diphosphate (R00336, EC 3.1.7.2). Catalysed by GTP diphosphokinase / guanosine-3',5'-bis(diphosphate) 3'-diphosphatase: BW730_06180.
IDP <=> ITP. ATP + IDP <=> ADP + ITP (R00722, EC 2.7.4.6). Catalysed by nucleoside-diphosphate kinase: BW730_02430.
ITP => IMP. ITP + H2O <=> IMP + Diphosphate (R00720, EC 3.6.1.66). Catalysed by XTP/dITP diphosphohydrolase: BW730_09265.
alpha-D-Ribose 1-phosphate <=> D-Ribose 5-phosphate (R01057, EC 5.4.2.2). Catalysed by phosphoglucomutase: BW730_06530.
XTP => Xanthosine 5'-phosphate. XTP + H2O <=> Xanthosine 5'-phosphate + Diphosphate (R02720, EC 3.6.1.66). Catalysed by XTP/dITP diphosphohydrolase: BW730_09265.
dIDP <=> dITP. ATP + dIDP <=> ADP + dITP (R03530, EC 2.7.4.6). Catalysed by nucleoside-diphosphate kinase: BW730_02430.
dITP => 2'-Deoxyinosine 5'-phosphate. dITP + H2O <=> 2'-Deoxyinosine 5'-phosphate + Diphosphate (R03531, EC 3.6.1.66). Catalysed by XTP/dITP diphosphohydrolase: BW730_09265.
Sulfate => Adenylyl sulfate. ATP + Sulfate <=> Diphosphate + Adenylyl sulfate (R00529, EC 2.7.7.4). Catalysed by sulfate adenylyltransferase subunit 1: BW730_00495; sulfate adenylyltransferase subunit 2: BW730_00490.
Adenylyl sulfate => P1,P4-Bis(5'-adenosyl)tetraphosphate. Adenylyl sulfate + ATP <=> Sulfate + P1,P4-Bis(5'-adenosyl)tetraphosphate (R01618, EC 2.7.7.53). Catalysed by ATP adenylyltransferase: BW730_05290.

This pathway is Purine metabolism - Tessaracoccus aquimaris.
KEGG pathway tes00230
Class: Metabolism > Nucleotide metabolism

[Modules complete in this genome]
Guanine ribonucleotide biosynthesis, IMP => GDP,GTP (M00050)
Deoxyribonucleotide biosynthesis, ADP/GDP/CDP/UDP => dATP/dGTP/dCTP/dUTP (M00053)
PRPP biosynthesis, ribose-5P => PRPP (M00005)
